Pathway: Cellular senescence - Struthio camelus australis (South African ostrich)
KEGG pathway scam04218
Organism: Struthio camelus australis (South African ostrich) (Eukaryotes > Animals > Birds > Palaeognathae)
Genes are placed on KEGG's reference pathway by orthology. The organism may not use every step.
Class: Cellular Processes > Cell growth and death

## Interactions and regulation (reference wiring, genes placed by orthology)
  Key: -> activation, -| inhibition, => induced expression, =| repressed expression, --- binding, -+- dissociation, ..> indirect effect, -/- lost interaction, ... state change.
  TGFB2/TGFB3 -> TGFBR1/TGFBR2/104145645 [TGFBR2]
  TGFBR1/TGFBR2/104145645 [TGFBR2] -> SMAD2/SMAD3
  CDK6 --- CCND1/CCND2/CCND3
  the complex of CDK6 + CCND1/CCND2/CCND3 -| RB1/RBL1/RBL2 (phosphorylation)
  RB1/RBL1/RBL2 -| E2F1 group (E2F1, E2F2, E2F3, E2F4, E2F5)
  E2F1 group => MYBL2; FOXM1
  MYBL2 --- LIN9 group (LIN9, LIN52, LIN54, RBBP4)
  FOXM1 --- LIN9 group
  PIK3CA group (PIK3CA, PIK3CB, PIK3CD, PIK3R2, PIK3R1, PIK3R3) -| FOXO1/FOXO3 (indirect effect)
  FOXO1/FOXO3 --- SMAD2/SMAD3
  104152267 [MHC1] => CDKN1A/104146605 [CDKN1A] (indirect effect)
  CDKN1A/104146605 [CDKN1A] -| CCNE1/CCNE2
  CCNE1/CCNE2 -| RB1/RBL1/RBL2 (phosphorylation)
  SIRT1 -| FOXO3
  FOXO3 => CDKN1A/104146605 [CDKN1A]
  CDKN1A/104146605 [CDKN1A] -| CCNA1/CCNA2; CCNE1/CCNE2; the complex of CDK6 + CCND1/CCND2/CCND3
  the complex of CDK6 + CCND1/CCND2/CCND3 -| RB1/RBL1/RBL2 (phosphorylation)
  CCNE1/CCNE2 -| RB1/RBL1/RBL2 (phosphorylation)
  CCNA1/CCNA2 -> MYBL2 (phosphorylation)
  PTEN -| Phosphatidylinositol-3,4,5-trisphosphate
  Phosphatidylinositol-3,4,5-trisphosphate -> AKT3/AKT2/AKT1
  AKT3/AKT2/AKT1 -| FOXO3; TSC1/TSC2 (phosphorylation)
  TSC1/TSC2 -| RHEB
  RHEB -> MTOR
  the complex of SMAD2/SMAD3 + FOXO1/FOXO3 => CDKN1A/104146605 [CDKN1A]
  KRAS group (KRAS, NRAS, RRAS2, MRAS, HRAS) -> PIK3CA group; RASSF5; RAF1
  KRAS group -> Hydroxyl radical/Hydrogen peroxide
  PIK3CA group -> Phosphatidylinositol-3,4,5-trisphosphate
  RASSF5 -> HIPK1 group (HIPK1, HIPK2, HIPK4, HIPK3); PPP1CB/PPP1CC/104139500 [PPP1C]
  PPP1CB/PPP1CC/104139500 [PPP1C] -> RB1/RBL1/RBL2 (dephosphorylation)
  RAF1 -> MAP2K1/MAP2K2 (phosphorylation)
  MAP2K1/MAP2K2 -> MAPK1 (phosphorylation)
  MAPK1 -> ETS1; MAPK11 group (MAPK11, MAPK12, MAPK13, MAPK14) (phosphorylation)
  Hydroxyl radical/Hydrogen peroxide -> MAP2K3/MAP2K6
  MAP2K3/MAP2K6 -> MAPK11 group (phosphorylation)
  the complex of RASSF5 + FBXW11/BTRC -| MDM2
  the complex of MRE11A + RAD50 + NBN --- RAD50
  the complex of MRE11A + RAD50 + NBN -> ATM (phosphorylation)
  ATM -| SQSTM1
  ATM -> CHEK2 (phosphorylation)
  SQSTM1 -| GATA4
  GATA4 => TRAF3IP2
  TRAF3IP2 -> NFKB1 (indirect effect)
  the complex of RAD9B + RAD1 + HUS1 --- RAD1
  the complex of RAD9B + RAD1 + HUS1 -> ATR (phosphorylation)
  ATR -| SQSTM1
  CDC25A -> the complex of CDK1 + CCNB1/CCNB2; CCNE1/CCNE2; the complex of CDK6 + CCND1/CCND2/CCND3
  CCNE1/CCNE2 -| RB1/RBL1/RBL2 (phosphorylation)
  the complex of CDK6 + CCND1/CCND2/CCND3 -| RB1/RBL1/RBL2 (phosphorylation)
  GADD45G -| the complex of CDK1 + CCNB1/CCNB2
  CDK1 --- CCNB1/CCNB2
  Sirolimus -| MTOR
  MTOR -| EIF4EBP1 (phosphorylation)
  MAPKAPK2 -| ZFP36L1 (phosphorylation)
  Calcium cation -> CALM2/CALM1/CALML4; CAPN11/CAPN2
  CALM2/CALM1/CALML4 -> PPP3CC group (PPP3CC, PPP3CA, PPP3CB, PPP3R1)
  PPP3CC group -> NFATC1/NFATC2/NFATC3 (dephosphorylation)
  SLC25A5 group (SLC25A5, SLC25A4, SLC25A31, SLC25A6) --- the complex of SLC25A5 group + VDAC1/VDAC2/VDAC3 + PPID

## Genes
  TGFB2 (104140308): transforming growth factor beta-2 [K13376]
  TGFB3 (104144580): transforming growth factor beta-3 [K13377]
  TGFBR1 (104145158): TGF-beta receptor type-1 [K04674; EC 2.7.11.30]
  104145645: LOW QUALITY PROTEIN: TGF-beta receptor type-2-like [K04388; EC 2.7.11.30]
  TGFBR2 (104152532): TGF-beta receptor type-2 [K04388; EC 2.7.11.30]
  SMAD2 (104138497): mothers against decapentaplegic homolog 2 isoform X1 [K04500]
  SMAD3 (104139223): mothers against decapentaplegic homolog 3 [K23605]
  CDK6 (104143688): cyclin-dependent kinase 6 [K02091; EC 2.7.11.22]
  CCND1 (104152854): G1/S-specific cyclin-D1 [K04503]
  CCND2 (104144405): G1/S-specific cyclin-D2 [K10151]
  CCND3 (104146463): G1/S-specific cyclin-D3 [K10152]
  RB1 (104146563): retinoblastoma-associated protein [K06618]
  RBL1 (104146929): retinoblastoma-like protein 1 isoform X1 [K04681]
  RBL2 (104146319): retinoblastoma-like protein 2 [K16332]
  E2F1 (104147959): transcription factor E2F1 [K17454]
  E2F2 (104152397): transcription factor E2F2 [K09389]
  E2F3 (104153094): transcription factor E2F3 [K06620]
  E2F4 (104150956): transcription factor E2F4 [K04682]
  E2F5 (104143931): transcription factor E2F5 isoform X1 [K04682]
  PIK3CA (104149966): phosphatidylinositol 4,5-bisphosphate 3-kinase catalytic subunit alpha isoform [K00922; EC 2.7.1.153]
  PIK3CB (104143574): phosphatidylinositol 4,5-bisphosphate 3-kinase catalytic subunit beta isoform [K00922; EC 2.7.1.153]
  PIK3CD (104141884): LOW QUALITY PROTEIN: phosphatidylinositol 4,5-bisphosphate 3-kinase catalytic subunit delta isoform [K00922; EC 2.7.1.153]
  PIK3R2 (104145800): phosphatidylinositol 3-kinase regulatory subunit beta [K02649]
  PIK3R1 (104152968): phosphatidylinositol 3-kinase regulatory subunit alpha isoform X1 [K02649]
  PIK3R3 (104147993): phosphatidylinositol 3-kinase regulatory subunit gamma [K02649]
  FOXO1 (104146551): forkhead box protein O1 [K07201]
  FOXO3 (104145428): forkhead box protein O3 isoform X1 [K09408]
  CDKN1A (104142556): cyclin-dependent kinase inhibitor 1 [K06625]
  104146605: cyclin-dependent kinase inhibitor 1-like isoform X1 [K06625]
  CCNE1 (104146354): G1/S-specific cyclin-E1 [K06626]
  CCNE2 (104144809): G1/S-specific cyclin-E2 isoform X1 [K06626]
  104152267: class I histocompatibility antigen, F10 alpha chain-like [K06751]
  KRAS (104154112): GTPase KRas isoform X1 [K07827]
  NRAS (104142365): GTPase NRas [K07828]
  RRAS2 (104150464): ras-related protein R-Ras2 [K07830]
  MRAS (104139604): ras-related protein M-Ras isoform X1 [K07831]
  HRAS (104143715): GTPase HRas [K02833]
  AKT3 (104150063): RAC-gamma serine/threonine-protein kinase isoform X1 [K04456; EC 2.7.11.1]
  AKT2 (104141153): RAC-beta serine/threonine-protein kinase [K04456; EC 2.7.11.1]
  AKT1 (104144489): RAC-alpha serine/threonine-protein kinase [K04456; EC 2.7.11.1]
  TSC1 (104138251): hamartin isoform X1 [K07206]
  TSC2 (104138420): tuberin isoform X1 [K07207]
  RHEB (104148866): GTP-binding protein Rheb [K07208]
  MTOR (104141871): serine/threonine-protein kinase mTOR [K07203; EC 2.7.11.1]
  PTEN (104144083): phosphatidylinositol 3,4,5-trisphosphate 3-phosphatase and dual-specificity protein phosphatase PTEN [K01110; EC 3.1.3.16, 3.1.3.48, 3.1.3.67]
  SIRT1 (104144887): NAD-dependent protein deacetylase sirtuin-1 [K11411; EC 2.3.1.286]
  CCNA1 (104151558): cyclin-A1 [K06627]
  CCNA2 (104144070): cyclin-A2 [K06627]
  MYBL2 (104141747): myb-related protein B [K21769]
  LIN9 (104151514): protein lin-9 homolog isoform X1 [K21773]
  LIN52 (104141584): protein lin-52 homolog [K21775]
  LIN54 (104145161): protein lin-54 homolog isoform X1 [K21776]
  RBBP4 (104148060): histone-binding protein RBBP4 [K10752]
  FOXM1 (104148932): forkhead box protein M1 [K09406]
  MDM2 (104142045): E3 ubiquitin-protein ligase Mdm2 isoform X1 [K06643; EC 2.3.2.27]
  RASSF5 (104142393): ras association domain-containing protein 5 [K08015]
  FBXW11 (104154038): F-box/WD repeat-containing protein 11 isoform X1 [K03362]
  BTRC (104138120): F-box/WD repeat-containing protein 1A isoform X1 [K03362]
  HIPK1 (104142290): homeodomain-interacting protein kinase 1 isoform X1 [K08826; EC 2.7.11.1]
  HIPK2 (104147337): LOW QUALITY PROTEIN: homeodomain-interacting protein kinase 2 [K08826; EC 2.7.11.1]
  HIPK4 (104141163): homeodomain-interacting protein kinase 4 [K08826; EC 2.7.11.1]
  HIPK3 (104139330): homeodomain-interacting protein kinase 3 isoform X1 [K08826; EC 2.7.11.1]
  PPP1CB (104144977): serine/threonine-protein phosphatase PP1-beta catalytic subunit [K06269; EC 3.1.3.16]
  PPP1CC (104138775): serine/threonine-protein phosphatase PP1-gamma catalytic subunit [K06269; EC 3.1.3.16]
  104139500: serine/threonine-protein phosphatase PP1-alpha catalytic subunit [K06269; EC 3.1.3.16]
  RAF1 (104152703): RAF proto-oncogene serine/threonine-protein kinase [K04366; EC 2.7.11.1]
  MAP2K1 (104139226): dual specificity mitogen-activated protein kinase kinase 1 isoform X1 [K04368; EC 2.7.12.2]
  MAP2K2 (104145759): dual specificity mitogen-activated protein kinase kinase 2 isoform X1 [K04369; EC 2.7.12.2]
  MAPK1 (104138865): LOW QUALITY PROTEIN: mitogen-activated protein kinase 1 [K04371; EC 2.7.11.24]
  ETS1 (104147675): protein C-ets-1 [K02678]
  MAP2K3 (104150824): dual specificity mitogen-activated protein kinase kinase 3 isoform X1 [K04432; EC 2.7.12.2]
  MAP2K6 (104146835): dual specificity mitogen-activated protein kinase kinase 6 [K04433; EC 2.7.12.2]
  MAPK11 (104151524): mitogen-activated protein kinase 11 [K04441; EC 2.7.11.24]
  MAPK12 (104151532): mitogen-activated protein kinase 12 [K04441; EC 2.7.11.24]
  MAPK13 (104139401): mitogen-activated protein kinase 13 [K04441; EC 2.7.11.24]
  MAPK14 (104139403): mitogen-activated protein kinase 14 [K04441; EC 2.7.11.24]
  GADD45G (104150283): growth arrest and DNA damage-inducible protein GADD45 gamma [K04402]
  CDK1 (104141178): cyclin-dependent kinase 1 isoform X1 [K02087; EC 2.7.11.22, 2.7.11.23]
  CCNB1 (104152998): G2/mitotic-specific cyclin-B1 [K05868]
  CCNB2 (104148426): G2/mitotic-specific cyclin-B2 [K21770]
  MRE11A (104154014): double-strand break repair protein MRE11A [K10865]
  RAD50 (104146807): DNA repair protein RAD50 [K10866; EC 3.6.-.-]
  NBN (104143956): nibrin [K10867]
  ATM (104149904): serine-protein kinase ATM isoform X1 [K04728; EC 2.7.11.1]
  CHEK2 (104142411): serine/threonine-protein kinase Chk2 isoform X1 [K06641; EC 2.7.11.1]
  RAD9B (104138781): cell cycle checkpoint control protein RAD9B [K10995]
  RAD1 (104147821): cell cycle checkpoint protein RAD1 [K02830; EC 3.1.11.2]
  HUS1 (104150333): checkpoint protein HUS1 [K10903]
  ATR (104153229): LOW QUALITY PROTEIN: serine/threonine-protein kinase ATR [K06640; EC 2.7.11.1]
  CDC25A (104150100): M-phase inducer phosphatase 1 [K06645; EC 3.1.3.48]
  SQSTM1 (104142261): sequestosome-1 isoform X1 [K14381]
  GATA4 (104138990): transcription factor GATA-4 [K09183]
  TRAF3IP2 (104149056): adapter protein CIKS isoform X1 [K21124]
  NFKB1 (104153443): nuclear factor NF-kappa-B p105 subunit isoform X1 [K02580]
  IL6 (104145141): interleukin-6 [K05405]
  104149933: growth-regulated alpha protein-like [K10030]
  104149934: LOW QUALITY PROTEIN: interleukin-8-like [K10030]
  104149945: interleukin-8-like [K10030]
  IGFBP3 (104150332): insulin-like growth factor-binding protein 3 [K10138]
  EIF4EBP1 (104148749): eukaryotic translation initiation factor 4E-binding protein 1 [K07205]
  MAPKAPK2 (104142331): MAP kinase-activated protein kinase 2 [K04443; EC 2.7.11.1]
  ZFP36L1 (104153845): zinc finger protein 36, C3H1 type-like 1 [K18753]
  CACNA1D (104152762): voltage-dependent L-type calcium channel subunit alpha-1D [K04851]
  CAPN11 (104151698): calpain-11 [K01367; EC 3.4.22.52]
  CAPN2 (104151845): calpain-2 catalytic subunit [K03853; EC 3.4.22.53]
  CALM2 (104144979): calmodulin [K02183]
  CALM1 (104153787): LOW QUALITY PROTEIN: calmodulin [K02183]
  CALML4 (104139217): calmodulin-like protein 4 isoform X1 [K02183]
  PPP3CC (104150358): LOW QUALITY PROTEIN: serine/threonine-protein phosphatase 2B catalytic subunit gamma isoform [K04348; EC 3.1.3.16]
  PPP3CA (104153496): serine/threonine-protein phosphatase 2B catalytic subunit alpha isoform [K04348; EC 3.1.3.16]
  PPP3CB (104141776): serine/threonine-protein phosphatase 2B catalytic subunit beta isoform isoform X1 [K04348; EC 3.1.3.16]
  PPP3R1 (104151871): calcineurin subunit B type 1 [K06268]
  NFATC1 (104153038): nuclear factor of activated T-cells, cytoplasmic 1 isoform X1 [K04446]
  NFATC2 (104150038): nuclear factor of activated T-cells, cytoplasmic 2 isoform X1 [K17332]
  NFATC3 (104146403): nuclear factor of activated T-cells, cytoplasmic 3 [K17333]
  ITPR1 (104153263): inositol 1,4,5-trisphosphate receptor type 1 [K04958]
  ITPR2 (104154123): inositol 1,4,5-trisphosphate receptor type 2 [K04959]
  ITPR3 (104142092): LOW QUALITY PROTEIN: inositol 1,4,5-trisphosphate receptor type 3 [K04960]
  SLC25A5 (104142214): ADP/ATP translocase 2 [K05863]
  SLC25A4 (104145258): ADP/ATP translocase 1 [K05863]
  SLC25A31 (104149659): ADP/ATP translocase 4 [K05863]
  SLC25A6 (104138690): ADP/ATP translocase 3 [K05863]
  PPID (104145631): peptidyl-prolyl cis-trans isomerase D [K05864; EC 5.2.1.8]
  VDAC1 (104146920): voltage-dependent anion-selective channel protein 1 [K05862]
  VDAC2 (104141752): voltage-dependent anion-selective channel protein 2 [K15040]
  VDAC3 (104148757): voltage-dependent anion-selective channel protein 3 isoform X1 [K15041]
  MCU (104144939): LOW QUALITY PROTEIN: calcium uniporter protein, mitochondrial [K20858]
